MapMan bin: Protein homeostasis > ubiquitin-proteasome system > ubiquitin-fold protein conjugation > ubiquitin conjugation (ubiquitylation) > ubiquitin-ligase E3 activities > RING-domain E3 ligase activities > RING-H2-class ligase activities > ubiquitin protein ligase (BRH)
Species: Ceratophyllum demersum
Database: MapMan bin assignment (PLAZA 5.0)
Identifier: 19.2.2.1.4.3.3.8
Parent bin: Protein homeostasis > ubiquitin-proteasome system > ubiquitin-fold protein conjugation > ubiquitin conjugation (ubiquitylation) > ubiquitin-ligase E3 activities > RING-domain E3 ligase activities > RING-H2-class ligase activities

Genes assigned to this bin (2):
- CDE02G2149
- CDE12G0838
